Organism: Ananas comosus
Source: MapMan bin assignment (PLAZA 5.0)

Subgroup 1 (3):
LOC109715941, Aco016429, LOC109717254

Regulatory kinase (1):
Aco010095

MapMan bin: Photosynthesis > CAM/C4 photosynthesis > phosphoenolpyruvate (PEP) carboxylase activity
Identifier: 1.4.1
Parent bin: Photosynthesis > CAM/C4 photosynthesis
Child terms with annotated genes: Photosynthesis > CAM/C4 photosynthesis > phosphoenolpyruvate (PEP) carboxylase activity > PEP carboxylase (3); Photosynthesis > CAM/C4 photosynthesis > phosphoenolpyruvate (PEP) carboxylase activity > PEP carboxylase regulatory kinase (PPCK) (1)
